Organism: Indioceanicola profundi SCSIO 08040, genome GCF_003568845.1 (Alphaproteobacteria); 2 of 4 orthologous groups of one pathway present.

- CsgA, Curli fimbriae curlin subunit, CsgA/CsgB family (COG6058): DOL89_RS17665 (WP_119680696.1, 378 aa), DOL89_RS17670 (WP_119680697.1, 228 aa)
- CsgF, Type VIII secretion (curli biogenesis) assembly factor CsgF (COG6061): DOL89_RS17655 (WP_162937637.1, 150 aa)
Not found in this genome: CsgC (COG6059), CsgE (COG6060)

Pathway or system: Type VIII secretion system.
